Nitrogen metabolism in Legionella oakridgensis ATCC 33761 DSM 21215 ATCC 33761 DSM 21215 OR 10
Subsystem of EMBL GEMs Legionella oakridgensis ATCC 33761 DSM 21215 ATCC 33761 DSM 21215 OR 10, a genome-scale metabolic model of Legionella oakridgensis ATCC 33761 DSM 21215 ATCC 33761 DSM 21215 OR 10. It holds 5 reactions and 4 genes.
The model file names no subsystems; reactions are grouped by the subsystem or pathway that their identifiers have in BiGG, VMH, KEGG or MetaCyc, so a group may be only a fragment of its pathway.

reaction | equation | compartment | EC | gene rule | PMID
AGMDA: Agmatine deaminase | Agmatine + H2O -> H+ + Ammonium + N-Carbamoylputrescine | cytosol | 3.5.3.12 | - | -
CBPAH: N-carbamoylputrescine amidohydrolase | 2 H+ + 2 H2O + N-Carbamoylputrescine -> Bicarbonate + Ammonium + Putrescine | cytosol | - | WP_025386212.1 | -
CBMKr: Carbamate kinase | ATP + CO2 + Ammonium <-> ADP + Carbamoyl phosphate + 2 H+ | cytosol | 2.7.2.2 | - | -
GLYCL_2: GLYCL 2 | CO2 + 5,10-Methylenetetrahydrofolate + NADH + Ammonium -> Glycine + NAD+ + 5,6,7,8-Tetrahydrofolate | cytosol | 2.1.2.10 | WP_025384712.1 | -
H2CO3D: Carboxylic acid dissociation | CO2 + H2O <-> Carbonic acid | cytosol | - | WP_025385307.1 or WP_025386454.1 | -